CTP biosynthesis via de novo pathway in Sphingobacterium phlebotomi

Class: Pyrimidine metabolism. Proteins placed by automatic annotation (unreviewed entries).

Sub-pathway: UDP from UMP (UMPK route)
Step 1 of 1: UMP kinase (EC 2.7.4.22). Genes: pyrH (FXV77_11240, A0A5D4H5W6)
  UMP + ATP = UDP + ADP [RHEA:24400]

Sub-pathway: CTP from UDP
Step 2 of 2: CTP synthase (glutamine hydrolyzing) (EC 6.3.4.2). Genes: pyrG (FXV77_03060, A0A5D4HFA4)
  UTP + L-glutamine + ATP + H2O = CTP + L-glutamate + ADP + phosphate + 2 H(+) [RHEA:26426]
  UTP + NH4(+) + ATP = CTP + ADP + phosphate + 2 H(+) [RHEA:16597]
  L-glutamine + H2O = L-glutamate + NH4(+) [RHEA:15889]
